L-arginine biosynthesis in Marinobacter vulgaris

Class: Amino-acid biosynthesis. Proteins placed by automatic annotation (unreviewed entries).

Sub-pathway: N(2)-acetyl-L-ornithine from L-glutamate
Step 1 of 4: amino-acid N-acetyltransferase (EC 2.3.1.1). Genes: argA (DIT71_00950, A0A2V3ZPF2)
  L-glutamate + acetyl-CoA = N-acetyl-L-glutamate + CoA + H(+) [RHEA:24292]
Step 1 of 4: amino-acid N-acetyltransferase (EC 2.3.1.1); glutamate N-acetyltransferase (EC 2.3.1.35). Genes: argJ (DIT71_11520, A0A2V3ZHM0)
  L-glutamate + acetyl-CoA = N-acetyl-L-glutamate + CoA + H(+) [RHEA:24292]
  N(2)-acetyl-L-ornithine + L-glutamate = N-acetyl-L-glutamate + L-ornithine [RHEA:15349]
Step 2 of 4: acetylglutamate kinase (EC 2.7.2.8). Genes: argB (DIT71_00935, A0A2V3ZNM1)
  N-acetyl-L-glutamate + ATP = N-acetyl-L-glutamyl 5-phosphate + ADP [RHEA:14629]
Step 3 of 4: N-acetyl-gamma-glutamyl-phosphate reductase (EC 1.2.1.38). Genes: argC (DIT71_16860, A0A2V3ZGA9)
  N-acetyl-L-glutamate 5-semialdehyde + phosphate + NADP(+) = N-acetyl-L-glutamyl 5-phosphate + NADPH + H(+) [RHEA:21588]
Step 4 of 4: acetylornithine transaminase (EC 2.6.1.11). Genes: argD (DIT71_02090, A0A2V4A3P2)
  N(2)-acetyl-L-ornithine + 2-oxoglutarate = N-acetyl-L-glutamate 5-semialdehyde + L-glutamate [RHEA:18049]

Sub-pathway: carbamoyl phosphate from bicarbonate
Step 1 of 1: carbamoyl-phosphate synthase (glutamine-hydrolyzing) (EC 6.3.5.5). Genes: carA (DIT71_01900, A0A2V3ZPY7)
  hydrogencarbonate + L-glutamine + 2 ATP + H2O = carbamoyl phosphate + L-glutamate + 2 ADP + phosphate + 2 H(+) [RHEA:18633]
  L-glutamine + H2O = L-glutamate + NH4(+) [RHEA:15889]
Step 1 of 1: carbamoyl-phosphate synthase (glutamine-hydrolyzing) (EC 6.3.5.5); carbamoyl-phosphate synthase (ammonia) (EC 6.3.4.16). Genes: carB (DIT71_01905, A0A2V3ZPX8)
  hydrogencarbonate + L-glutamine + 2 ATP + H2O = carbamoyl phosphate + L-glutamate + 2 ADP + phosphate + 2 H(+) [RHEA:18633]
  hydrogencarbonate + NH4(+) + 2 ATP = carbamoyl phosphate + 2 ADP + phosphate + 2 H(+) [RHEA:18029]

Sub-pathway: L-arginine from L-ornithine and carbamoyl phosphate
Step 2 of 3: argininosuccinate synthase (EC 6.3.4.5). Genes: argG (DIT71_11255, A0A2V3ZNV9)
  L-citrulline + L-aspartate + ATP = 2-(N(omega)-L-arginino)succinate + AMP + diphosphate + H(+) [RHEA:10932]
Step 3 of 3: argininosuccinate lyase (EC 4.3.2.1). Genes: argH (DIT71_03455, A0A2V3ZMR6)
  2-(N(omega)-L-arginino)succinate = fumarate + L-arginine [RHEA:24020]
